Pathway: Methane metabolism - Puccinia graminis
KEGG pathway pgr00680
Organism: Puccinia graminis (Eukaryotes > Fungi > Basidiomycetes > Pucciniomycetes)
Genes are placed on KEGG's reference pathway by orthology. The organism may not use every step.
Class: Metabolism > Energy metabolism

Formaldehyde assimilation, xylulose monophosphate pathway (module M00344, partly present)
Step 1: Formaldehyde => Glycerone. Reaction R01440. No gene is listed for this step.
Step 2: Glycerone => Glycerone phosphate. ATP + Glycerone <=> ADP + Glycerone phosphate (R01011, EC 2.7.1.29). Catalysed by triose/dihydroxyacetone kinase / FAD-AMP lyase (cyclizing): PGTG_15683.
Step 3: Glycerone phosphate <=> D-Fructose 1,6-bisphosphate. D-Fructose 1,6-bisphosphate <=> Glycerone phosphate + D-Glyceraldehyde 3-phosphate (R01068, EC 4.1.2.13). Catalysed by fructose-bisphosphate aldolase, class II: PGTG_01136.
Step 4: D-Fructose 1,6-bisphosphate => D-Fructose 6-phosphate. D-Fructose 1,6-bisphosphate + H2O <=> D-Fructose 6-phosphate + Orthophosphate (R00762, EC 3.1.3.11). Catalysed by fructose-1,6-bisphosphatase I: PGTG_04973.

Serine biosynthesis, glycerate-3P => serine (module M00020, partly present)
Step 1: 3-Phospho-D-glycerate => 3-Phosphonooxypyruvate. 3-Phospho-D-glycerate + NAD+ <=> 3-Phosphonooxypyruvate + NADH + H+ (R01513, EC 1.1.1.95). Catalysed by D-3-phosphoglycerate dehydrogenase / 2-oxoglutarate reductase: PGTG_03737.
Step 2: 3-Phosphonooxypyruvate => O-Phospho-L-serine. O-Phospho-L-serine + 2-Oxoglutarate <=> 3-Phosphonooxypyruvate + L-Glutamate (R04173, EC 2.6.1.52). Catalysed by phosphoserine aminotransferase: PGTG_04988.
Step 3: O-Phospho-L-serine => L-Serine. Reaction R00582. No gene is listed for this step.

Further reactions
* Glycine => L-Serine. 5,10-Methylenetetrahydrofolate + Glycine + H2O <=> Tetrahydrofolate + L-Serine (R00945, EC 2.1.2.1). Catalysed by glycine hydroxymethyltransferase: PGTG_05338, PGTG_09674.
* L-Serine => Hydroxypyruvate. L-Serine + Glyoxylate <=> Hydroxypyruvate + Glycine (R00588, EC 2.6.1.45). Catalysed by alanine-glyoxylate transaminase / serine-glyoxylate transaminase / serine-pyruvate transaminase: PGTG_08279.
* 2-Phospho-D-glycerate <=> Phosphoenolpyruvate. 2-Phospho-D-glycerate <=> Phosphoenolpyruvate + H2O (R00658, EC 4.2.1.11). Catalysed by enolase 1/2/3: PGTG_14903.
* Acetate <=> Acetyl-CoA. ATP + Acetate + CoA <=> AMP + Diphosphate + Acetyl-CoA (R00235, EC 6.2.1.1). Catalysed by acetyl-CoA synthetase: PGTG_00847.
* D-Fructose 6-phosphate => D-Fructose 1,6-bisphosphate. ATP + D-Fructose 6-phosphate <=> ADP + D-Fructose 1,6-bisphosphate (R00756, EC 2.7.1.11). Catalysed by 6-phosphofructokinase 1: PGTG_05736.
* L-Serine => 5,10-Methylenetetrahydromethanopterin. L-Serine + 5,6,7,8-Tetrahydromethanopterin <=> 5,10-Methylenetetrahydromethanopterin + Glycine + H2O (R09099, EC 2.1.2.1). Catalysed by glycine hydroxymethyltransferase: PGTG_05338, PGTG_09674.
* 2-Phospho-D-glycerate <=> 3-Phospho-D-glycerate (R01518, EC 5.4.2.11). Catalysed by 2,3-bisphosphoglycerate-dependent phosphoglycerate mutase: PGTG_07222, PGTG_09005, PGTG_13894.
* S-(Hydroxymethyl)glutathione => S-Formylglutathione. S-(Hydroxymethyl)glutathione + NAD+ <=> S-Formylglutathione + NADH + H+ (R06983, EC 1.1.1.284). Catalysed by S-(hydroxymethyl)glutathione dehydrogenase / alcohol dehydrogenase: PGTG_05657.
